Organism: Hallella bergensis DSM 17361. Proteins placed by automatic annotation (unreviewed entries).

Sub-pathway: phosphatidylethanolamine from CDP-diacylglycerol
Step 2 of 2: phosphatidylserine decarboxylase (EC 4.1.1.65). Genes: psd (HMPREF0645_0594, D1PUF9)
  a 1,2-diacyl-sn-glycero-3-phospho-L-serine + H(+) = a 1,2-diacyl-sn-glycero-3-phosphoethanolamine + CO2 [RHEA:20828]

Pathway: phosphatidylethanolamine biosynthesis (phospholipid metabolism) in Hallella bergensis DSM 17361.
